AGORA2 Rikenella microfusus DSM 15922: Purine catabolism
Organism: Rikenella microfusus DSM 15922
7 reactions and 4 genes.

reaction | equation | compartment | EC | gene rule | PMID
5AIZCDC: 5aizc decarboxylase | 5-amino-1-(5-phospho-D-ribosyl)imidazole-4-carboxylate + H+ => 5-amino-1-(5-phospho-D-ribosyl)imidazole + CO2 | cytosol | 4.1.1.21 | (unknown gene and purE [RIKMI_RS0100635]) or purE [RIKMI_RS0100635] | -
PUNP2: Purine-Nucleoside Phosphorylase (Deoxyadenosine) | 2-deoxyadenosine + phosphate <=> 2-Deoxy-D-ribose 1-phosphate + Adenine | cytosol | 2.4.2.1 | RIKMI_RS0105305 or RIKMI_RS0101340 | -
PUNP4: Purine-Nucleoside Phosphorylase (Deoxyguanosine) | Deoxyguanosine + phosphate <=> 2-Deoxy-D-ribose 1-phosphate + Guanine | cytosol | 2.4.2.1, 2.4.2.4 | RIKMI_RS0105305 or RIKMI_RS0101340 | -
PUNP6: Purine-Nucleoside Phosphorylase (Deoxyinosine) | Deoxyinosine + phosphate <=> 2-Deoxy-D-ribose 1-phosphate + Hypoxanthine | cytosol | 2.4.2.1, 2.4.2.4 | RIKMI_RS0101340 or RIKMI_RS0105305 | -
PUNP5: Purine-Nucleoside Phosphorylase (Inosine) | Inosine + phosphate <=> Hypoxanthine + alpha-D-Ribose 1-phosphate | cytosol | 2.4.2.1, 2.4.2.15 | RIKMI_RS0101340 or RIKMI_RS0105305 | -
PUNP3: Purine-Nucleoside Phosphorylase (Guanosine) | Guanosine + phosphate <=> Guanine + alpha-D-Ribose 1-phosphate | cytosol | 2.4.2.1, 2.4.2.15 | RIKMI_RS0105305 or RIKMI_RS0101340 | -
XPPTr: Xanthine phosphoribosyltransferase, reversible | Diphosphate + Xanthosine 5-phosphate <=> 5-Phospho-alpha-D-ribose 1-diphosphate + Xanthine | cytosol | 2.4.2.22, 2.4.2.8 | RIKMI_RS0100640 | -

Genes: purE, RIKMI_RS0105305, RIKMI_RS0101340, RIKMI_RS0100640